phenylethanol biosynthesis in Corynebacterium pseudopelargi
Subsystem of Corynebacterium-Pseudopelargi (paromita98/RECONSTRUCTION-OF-GENOME-SCALE-METABOLIC-MODEL), a genome-scale metabolic model of Corynebacterium pseudopelargi. It holds 35 reactions and 3 genes.

1. Ethanol:NAD+ oxidoreductase (rxn00543_c0), EC 1.1.1.1
   NAD + Ethanol ⇌ H+ + NADH + Acetaldehyde  (cytosol)

2. Glycerol:NAD+ oxidoreductase (rxn00763_c0), EC 1.1.1.21, 1.1.1.139
   NAD + Glycerol ⇌ H+ + NADH + D-Glyceraldehyde  (cytosol)
   Genes: NZ_CP033898_1_1696358_1695549

3. Retinol:NAD+ oxidoreductase (rxn01530_c0), EC 1.1.1.105
   NAD + Retinol ⇌ H+ + NADH + Retinal  (cytosol)
   Genes: NZ_CP033898_1_7970_8752

4. Tryptamine:oxygen oxidoreductase(deaminating)(flavin-containing) (rxn01564_c0), EC 1.4.3.4, 1.4.3.9
   H2O + O2 + Tryptamine → H2O2 + NH3 + Indoleacetaldehyde  (cytosol)
   Genes: NZ_CP033898_1_1730893_1732158

5. Propane-1,3-diol:NAD+ 1-oxidoreductase (rxn01710_c0), EC 1.1.1.1
   H+ + NADH + Propanal ⇌ NAD + Optal  (cytosol)

6. Tyramine:oxygen oxidoreductase(deaminating)(flavin-containing) (rxn01715_c0), EC 1.4.3.4, 1.4.3.9
   H2O + O2 + Tyramine → H2O2 + NH3 + 4-Hydroxyphenylacetaldehyde  (cytosol)
   Genes: NZ_CP033898_1_1730893_1732158

7. 4-Hydroxyphenylethanol:NAD+ oxidoreductase (rxn02996_c0), EC 1.1.1.90
   NAD + Tyrosol ⇌ H+ + NADH + 4-Hydroxyphenylacetaldehyde  (cytosol)

8. Aminoacetone:oxygen oxidoreductase(deaminating)(flavin-containing) (rxn01833_c0), EC 1.4.3.4, 1.4.3.9
   H2O + O2 + Aminoacetone → H2O2 + NH3 + 2-Oxopropanal  (cytosol)
   Genes: NZ_CP033898_1_1730893_1732158

9. 4-[(1R)-2-Amino-1-hydroxyethyl]-1,2-benzenediol:oxygen oxidoreductase(deaminating)(flavin-containing) (rxn01836_c0), EC 1.4.3.4, 1.4.3.9
   H2O + O2 + Arterenol → H2O2 + NH3 + 3,4-Dihydroxymandelaldehyde  (cytosol)
   Genes: NZ_CP033898_1_1730893_1732158

10. 3,4-Dihydroxyphenylethyleneglycol:NAD+ oxidoreductase (rxn03333_c0), EC 1.1.1.1
   NAD + 3,4-Dihydroxyphenylethyleneglycol ⇌ H+ + NADH + 3,4-Dihydroxymandelaldehyde  (cytosol)

11. Phenylethylalcohol:NAD+ oxidoreductase (rxn01902_c0), EC 1.1.1.90
   NAD + 2-phenylethanol ⇌ H+ + NADH + alpha-Tolualdehyde  (cytosol)

12. Phenethylamine:oxygen oxidoreductase (deaminating) (rxn01903_c0), EC 1.4.3.4, 1.4.3.9
   H2O + O2 + Phenethylamine → H2O2 + NH3 + alpha-Tolualdehyde  (cytosol)
   Genes: NZ_CP033898_1_1730893_1732158

13. 5-Hydroxytryptamine:oxygen oxidoreductase(deaminating)(flavin-containing) (rxn02081_c0), EC 1.4.3.4, 1.4.3.9
   H2O + O2 + Serotonin → H2O2 + NH3 + 5-Hydroxyindoleacetaldehyde  (cytosol)
   Genes: NZ_CP033898_1_1730893_1732158

14. 4-[(1R)-1-Hydroxy-2-(methylamino)ethyl]-1,2-benzenediol:oxygen oxidoreductase(deaminating)(flavin-containing) (rxn02087_c0), EC 1.4.3.4, 1.4.3.9
   H2O + O2 + L-Adrenaline → H2O2 + Methanamine + 3,4-Dihydroxymandelaldehyde  (cytosol)
   Genes: NZ_CP033898_1_1730893_1732158

15. N-Acetylputrescine:oxygen oxidoreductase(deaminating)(flavin-containing) (rxn02826_c0), EC 1.4.3.4, 1.4.3.9
   H2O + O2 + N-Acetylputrescine → H2O2 + NH3 + N4-Acetylaminobutanal  (cytosol)
   Genes: NZ_CP033898_1_1730893_1732158

16. 4-(2-Aminoethyl)-1,2-benzenediol:oxygen oxidoreductase(deaminating)(flavin-containing) (rxn02993_c0), EC 1.4.3.4, 1.4.3.9
   H2O + O2 + Dopamine → H2O2 + NH3 + Protocatechuatealdehyde  (cytosol)
   Genes: NZ_CP033898_1_1730893_1732158

17. N-Methylhistamine:oxygen oxidoreductase (deaminating) (copper-containing) (rxn03195_c0), EC 1.4.3.4, 1.4.3.9
   H2O + O2 + 3-Methylhistamine → H2O2 + NH3 + Methylimidazoleacetaldehyde  (cytosol)
   Genes: NZ_CP033898_1_1730893_1732158

18. rxn03282 (rxn03282_c0), EC 1.1.1.1
   NAD + 5beta-Cholestane-3alpha,7alpha,26-triol ⇌ H+ + NADH + 3alpha,7alpha-Dihydroxy-5beta-cholestan-26-al  (cytosol)

19. 3-Methoxytyramine:oxygen oxidoreductase (deaminating) (copper-containing) (rxn03342_c0), EC 1.4.3.4, 1.4.3.9
   H2O + O2 + 3-Methoxytyramine → H2O2 + NH3 + 3-Methoxy-4-hydroxyphenylacetaldehyde  (cytosol)
   Genes: NZ_CP033898_1_1730893_1732158

20. L-Normetanephrine:oxygen oxidoreductase (deaminating) (copper-containing) (rxn03345_c0), EC 1.4.3.4, 1.4.3.9
   H2O + O2 + L-Normetanephrine → H2O2 + NH3 + 3-Methoxy-4-hydroxyphenylglycolaldehyde  (cytosol)
   Genes: NZ_CP033898_1_1730893_1732158

21. L-Metanephrine:oxygen oxidoreductase (deaminating) (flavin-containing) (rxn03346_c0), EC 1.4.3.4, 1.4.3.9
   H2O + O2 + L-Metanephrine → H2O2 + Methanamine + 3-Methoxy-4-hydroxyphenylglycolaldehyde  (cytosol)
   Genes: NZ_CP033898_1_1730893_1732158

22. 3-Hydroxykynurenamine:oxygen oxidoreductase(deaminating)(flavin-containing) (rxn03358_c0), EC 1.4.3.4, 1.4.3.9
   O2 + 3-Hydroxykynurenamine → H2O2 + NH3 + Quinoline-4,8-diol  (cytosol)
   Genes: NZ_CP033898_1_1730893_1732158

23. 5-Hydroxykynurenamine:oxygen oxidoreductase(deaminating)(flavin-containing) (rxn03359_c0), EC 1.4.3.4, 1.4.3.9
   O2 + 5-Hydroxykynurenamine → H2O2 + NH3 + Quinoline-4,6-diol  (cytosol)
   Genes: NZ_CP033898_1_1730893_1732158

24. 3-Methylbutanol:NAD(P) oxidoreductase (rxn03955_c0), EC 1.1.1.1
   NAD + Isoamyl alcohol ⇌ H+ + NADH + 3-Methylbutanal  (cytosol)

25. 1-hydroxymethylnaphthalene:NAD+ oxidoreductase (rxn04726_c0), EC 1.1.1.1
   NAD + 1-Naphthalenemethanol ⇌ H+ + NADH + 1-Naphthaldehyde  (cytosol)

26. (2-naphthyl)methanol:NAD+ oxidoreductase (rxn04736_c0), EC 1.1.1.1
   NAD + (2-Naphthyl)methanol ⇌ H+ + NADH + 2-Naphthaldehyde  (cytosol)

27. Trichloroethanol:NAD+ oxidoreductase (rxn04908_c0), EC 1.1.1.1
   H+ + NADH + Chloral hydrate → H2O + NAD + Trichloroethanol  (cytosol)

28. alcophosphamide:NAD+ oxidoreductase (rxn11809_c0), EC 1.1.1.1
   H+ + NADH + Aldophosphamide ⇌ NAD + Alcophosphamide  (cytosol)

29. 2-phenyl-1,3-propanediol monocarbamate:NAD+ oxidoreductase (rxn11834_c0), EC 1.1.1.1
   NAD + 2-Phenyl-1,3-propanediol monocarbamate ⇌ H+ + NADH + 3-Carbamoyl-2-phenylpropionaldehyde  (cytosol)

30. 4-hydroxy-5-phenyltetrahydro-1,3-oxazin-2-one:NAD+ oxidoreductase (rxn11838_c0), EC 1.1.1.1
   NAD + 4-Hydroxy-5-phenyltetrahydro-1,3-oxazin-2-one ⇌ H+ + NADH + 5-Phenyl-1,3-oxazinane-2,4-dione  (cytosol)

31. didemethylcitalopram:oxygen oxidoreductase(deaminating)(flavin-containing) (rxn11875_c0), EC 1.4.3.4, 1.4.3.9
   H2O + O2 + Didemethylcitalopram → H2O2 + NH3 + Citalopram aldehyde  (cytosol)
   Genes: NZ_CP033898_1_1730893_1732158

32. Citalopram:oxygen oxidoreductase(deaminating)(flavin-containing) (rxn12038_c0), EC 1.4.3.4, 1.4.3.9
   H2O + O2 + Citalopram → H2O2 + Citalopram aldehyde + (CH3)2NH  (cytosol)
   Genes: NZ_CP033898_1_1730893_1732158

33. Demethylcitalopram:oxygen oxidoreductase(deaminating)(flavin-containing) (rxn12039_c0), EC 1.4.3.4, 1.4.3.9
   H2O + O2 + Demethylcitalopram → H2O2 + Methanamine + Citalopram aldehyde  (cytosol)
   Genes: NZ_CP033898_1_1730893_1732158

34. trans-3-Chloro-2-propene-1-ol:NAD+ oxidoreductase (rxn14054_c0), EC 1.1.1.1
   NAD + trans-3-Chloro-2-propene-1-ol ⇌ H+ + NADH + 3-Chloroallyl aldehyde  (cytosol)

35. cis-3-Chloro-2-propene-1-ol:NAD+ oxidoreductase (rxn14089_c0), EC 1.1.1.1
   NAD + cis-3-Chloro-2-propene-1-ol ⇌ H+ + NADH + cis-3-Chloroallyl aldehyde  (cytosol)